# GABAergic synapse - Peromyscus leucopus (white-footed mouse)
KEGG pathway pleu04727
Organism: Peromyscus leucopus (white-footed mouse) (Eukaryotes > Animals > Mammals > Rodents)
Projected from a reference pathway through KEGG orthologs, so not all of it need apply to this organism.
Class: Organismal Systems > Nervous system

Interactions and regulation (reference wiring, genes placed by orthology)
  Key: -> activation, -| inhibition, => induced expression, =| repressed expression, --- binding, -+- dissociation, ..> indirect effect, -/- lost interaction, ... state change.
  Trak2 --- Gabra4 group (Gabra4, Gabra3, Gabra2, Gabra6, Gabra1, Gabra5, Gabrb1, Gabrb2, Gabrb3, Gabrd, Gabre, Gabrg1, Gabrg2, Gabrg3, Gabrp, Gabrq)
  Gabra4 group --- Plcl1
  Gabra4 group --- Hap1
  Gabarap group (Gabarap, Gabarapl1, Gabarapl2, 114683532 [GABARAP], 114688096 [GABARAP], 114710581 [GABARAP]) --- Gabra4 group
  Gabra4 group --- Nsf
  4-Aminobutanoate -> Gabbr1/Gabbr2; Gabra4 group; Gabrr1/Gabrr2/Gabrr3
  Gabbr1/Gabbr2 -> Gnai3 group (Gnai3, Gnai1, Gnai2, Gnao1, Gnb1, Gnb2, Gnb3, Gnb4, Gnb5, Gng2, Gng3, Gng4, Gng5, Gng7, Gng8, Gng10, Gng11, Gng14, Gng12, Gng13, Gngt1, Gngt2, 114687039 [GNG2], 114709086 [GNG5], 114688340 [GNG10])
  Gnai3 group -| Adcy1 group (Adcy1, Adcy2, Adcy3, Adcy4, Adcy5, Adcy6, Adcy7, Adcy8, Adcy9); Cacna1a/Cacna1b
  Adcy1 group -> 3',5'-Cyclic AMP
  3',5'-Cyclic AMP -> Prkaca/Prkacb
  Gabra4 group --- Gphn
  Gnai3 group -> Kcnj6
  Gnai3 group -| Cacna1a group (Cacna1a, Cacna1b, Cacna1c, Cacna1d, Cacna1f, Cacna1s)

Genes
  Gls2 (114681744): glutaminase liver isoform, mitochondrial isoform X1 [K01425; EC 3.5.1.2]
  Gls (114705044): glutaminase kidney isoform, mitochondrial isoform X1 [K01425; EC 3.5.1.2]
  Gad1 (114701793): glutamate decarboxylase 1 isoform X1 [K01580; EC 4.1.1.15]
  Glul (114708497): LOW QUALITY PROTEIN: glutamine synthetase [K01915; EC 6.3.1.2]
  Prkca (114690439): protein kinase C alpha type [K02677; EC 2.7.11.13]
  Cacna1a (114684157): voltage-dependent P/Q-type calcium channel subunit alpha-1A [K04344]
  Prkaca (114684152): cAMP-dependent protein kinase catalytic subunit alpha isoform X1 [K04345; EC 2.7.11.11]
  Prkacb (114698264): cAMP-dependent protein kinase catalytic subunit beta isoform X1 [K04345; EC 2.7.11.11]
  Gng14 (114687652): putative guanine nucleotide-binding protein G(I)/G(S)/G(O) subunit gamma-14 [K04347]
  Gng12 (114700920): guanine nucleotide-binding protein G(I)/G(S)/G(O) subunit gamma-12 [K04347]
  Gnao1 (114694517): guanine nucleotide-binding protein G(o) subunit alpha isoform X1 [K04534]
  Gnb1 (114708288): guanine nucleotide-binding protein G(I)/G(S)/G(T) subunit beta-1 [K04536]
  Gnb2 (114686769): guanine nucleotide-binding protein G(I)/G(S)/G(T) subunit beta-2 [K04537]
  Gnb4 (114695341): guanine nucleotide-binding protein subunit beta-4 [K04538]
  Gnb5 (114690390): guanine nucleotide-binding protein subunit beta-5 [K04539]
  Gng3 (114683622): guanine nucleotide-binding protein G(I)/G(S)/G(O) subunit gamma-3 [K04540]
  Gng4 (114685202): guanine nucleotide-binding protein G(I)/G(S)/G(O) subunit gamma-4 [K04541]
  Gng5 (114698273): guanine nucleotide-binding protein G(I)/G(S)/G(O) subunit gamma-5 [K04542]
  114709086: guanine nucleotide-binding protein G(I)/G(S)/G(O) subunit gamma-5-like [K04542]
  Gng7 (114688303): guanine nucleotide-binding protein G(I)/G(S)/G(O) subunit gamma-7 [K04543]
  Gng8 (114681403): guanine nucleotide-binding protein G(I)/G(S)/G(O) subunit gamma-8 [K04544]
  Gng10 (114682519): guanine nucleotide-binding protein G(I)/G(S)/G(O) subunit gamma-10 [K04545]
  114688340: guanine nucleotide-binding protein G(I)/G(S)/G(O) subunit gamma-10 [K04545]
  Gng11 (114693442): guanine nucleotide-binding protein G(I)/G(S)/G(O) subunit gamma-11 [K04546]
  Gng13 (114681254): guanine nucleotide-binding protein G(I)/G(S)/G(O) subunit gamma-13 [K04547]
  Gngt1 (114693495): guanine nucleotide-binding protein G(T) subunit gamma-T1 [K04548]
  Gngt2 (114692919): guanine nucleotide-binding protein G(I)/G(S)/G(O) subunit gamma-T2 [K04549]
  Gabbr1 (114682700): gamma-aminobutyric acid type B receptor subunit 1 isoform X1 [K04615]
  Gabbr2 (114702349): LOW QUALITY PROTEIN: gamma-aminobutyric acid type B receptor subunit 2 [K04615]
  Gnai3 (114699988): guanine nucleotide-binding protein G(i) subunit alpha [K04630]
  Gnai1 (114708228): guanine nucleotide-binding protein G(i) subunit alpha-1 [K04630]
  Gnai2 (114710969): guanine nucleotide-binding protein G(i) subunit alpha-2 [K04630]
  Hap1 (114687694): huntingtin-associated protein 1 [K04647]
  Cacna1b (114692733): voltage-dependent N-type calcium channel subunit alpha-1B [K04849]
  Cacna1c (114700762): voltage-dependent L-type calcium channel subunit alpha-1C isoform X8 [K04850]
  Cacna1d (114686204): voltage-dependent L-type calcium channel subunit alpha-1D isoform X1 [K04851]
  Cacna1f (114701281): voltage-dependent L-type calcium channel subunit alpha-1F [K04853]
  Cacna1s (114683299): LOW QUALITY PROTEIN: voltage-dependent L-type calcium channel subunit alpha-1S [K04857]
  Kcnj6 (114700364): G protein-activated inward rectifier potassium channel 2 isoform X1 [K05000]
  Slc6a1 (114689625): sodium- and chloride-dependent GABA transporter 1 isoform X1 [K05034]
  Slc6a11 (114689624): sodium- and chloride-dependent GABA transporter 3 [K05044]
  Slc6a12 (114700728): sodium- and chloride-dependent betaine transporter isoform X1 [K05045]
  Slc6a13 (114700729): LOW QUALITY PROTEIN: sodium- and chloride-dependent GABA transporter 2 [K05046]
  Gabra4 (114687010): gamma-aminobutyric acid receptor subunit alpha-4 isoform X1 [K05175]
  Gabra3 (114687433): gamma-aminobutyric acid receptor subunit alpha-3 [K05175]
  Gabra2 (114687634): gamma-aminobutyric acid receptor subunit alpha-2 isoform X1 [K05175]
  Gabra6 (114689843): gamma-aminobutyric acid receptor subunit alpha-6 isoform X1 [K05175]
  Gabra1 (114689844): gamma-aminobutyric acid receptor subunit alpha-1 isoform X1 [K05175]
  Gabra5 (114710495): gamma-aminobutyric acid receptor subunit alpha-5 [K05175]
  Gabrb1 (114687296): gamma-aminobutyric acid receptor subunit beta-1 [K05181]
  Gabrb2 (114689842): gamma-aminobutyric acid receptor subunit beta-2 isoform X1 [K05181]
  Gabrb3 (114710497): gamma-aminobutyric acid receptor subunit beta-3 isoform X1 [K05181]
  Gabrd (114708256): gamma-aminobutyric acid receptor subunit delta [K05184]
  Gabre (114689530): gamma-aminobutyric acid receptor subunit epsilon [K05185]
  Gabrg1 (114687896): gamma-aminobutyric acid receptor subunit gamma-1 [K05186]
  Gabrg2 (114689845): gamma-aminobutyric acid receptor subunit gamma-2 isoform X1 [K05186]
  Gabrg3 (114710496): gamma-aminobutyric acid receptor subunit gamma-3 [K05186]
  Gabrp (114710654): gamma-aminobutyric acid receptor subunit pi [K05189]
  Gabrr1 (114695430): gamma-aminobutyric acid receptor subunit rho-1 [K05190]
  Gabrr2 (114695452): gamma-aminobutyric acid receptor subunit rho-2 [K05190]
  Gabrr3 (114700027): gamma-aminobutyric acid receptor subunit rho-3 [K05190]
  Gabrq (114688173): gamma-aminobutyric acid receptor subunit theta isoform X1 [K05192]
  Src (114681835): proto-oncogene tyrosine-protein kinase Src isoform X1 [K05704; EC 2.7.10.2]
  Nsf (114702272): vesicle-fusing ATPase isoform X1 [K06027; EC 3.6.4.6]
  Gnb3 (114708827): guanine nucleotide-binding protein G(I)/G(S)/G(T) subunit beta-3 isoform X1 [K07825]
  Gng2 (114686598): guanine nucleotide-binding protein G(I)/G(S)/G(O) subunit gamma-2 [K07826]
  114687039: guanine nucleotide-binding protein G(I)/G(S)/G(O) subunit gamma-2-like [K07826]
  Adcy1 (114693962): adenylate cyclase type 1 [K08041; EC 4.6.1.1]
  Adcy2 (114696121): adenylate cyclase type 2 isoform X1 [K08042; EC 4.6.1.1]
  Adcy3 (114697107): adenylate cyclase type 3 isoform X1 [K08043; EC 4.6.1.1]
  Adcy4 (114708701): adenylate cyclase type 4 [K08044; EC 4.6.1.1]
  Adcy5 (114704841): LOW QUALITY PROTEIN: adenylate cyclase type 5 [K08045; EC 4.6.1.1]
  Adcy6 (114708522): adenylate cyclase type 6 isoform X1 [K08046; EC 4.6.1.1]
  Adcy7 (114708501): LOW QUALITY PROTEIN: adenylate cyclase type 7 [K08047; EC 4.6.1.1]
  Adcy8 (114697724): adenylate cyclase type 8 isoform X1 [K08048; EC 4.6.1.1]
  Adcy9 (114710615): adenylate cyclase type 9 isoform X1 [K08049; EC 4.6.1.1]
  114683532: GABA(A) receptor-associated protein [K08341]
  114688096: GABA(A) receptor-associated protein [K08341]
  Gabarap (114693205): GABA(A) receptor-associated protein [K08341]
  Gabarapl1 (114701413): gamma-aminobutyric acid receptor-associated protein-like 1 [K08341]
  Gabarapl2 (114709107): gamma-aminobutyric acid receptor-associated protein-like 2 [K08341]
  114710581: GABA(A) receptor-associated protein [K08341]
  Abat (114695524): 4-aminobutyrate aminotransferase, mitochondrial [K13524; EC 2.6.1.19, 2.6.1.22]
  Slc38a3 (114705234): sodium-coupled neutral amino acid transporter 3 [K13576]
  Slc38a2 (114685176): sodium-coupled neutral amino acid transporter 2 isoform X1 [K14207]
  Slc38a1 (114693076): sodium-coupled neutral amino acid transporter 1 [K14990]
  Slc38a5 (114701272): sodium-coupled neutral amino acid transporter 5 isoform X1 [K14992]
  Slc32a1 (114706741): vesicular inhibitory amino acid transporter [K15015]
  Trak2 (114704402): trafficking kinesin-binding protein 2 [K15374]
  Plcl1 (114704750): inactive phospholipase C-like protein 1 [K15375]
  Gphn (114697757): gephyrin [K15376; EC 2.10.1.1, 2.7.7.75]
  Prkcb (114692203): protein kinase C beta type isoform X1 [K19662; EC 2.7.11.13]
  Prkcg (114687523): protein kinase C gamma type [K19663; EC 2.7.11.13]
  Slc12a5 (114692636): solute carrier family 12 member 5 isoform X1 [K23967]
